Organism: Sequoiadendron giganteum
Source: MapMan bin assignment (PLAZA 5.0)

Mitochondrial dehydrogenase complex (6):
SEGI_04900, SEGI_05331, SEGI_06820, SEGI_27289, SEGI_30709, SEGI_39714

MapMan bin: Cellular respiration > pyruvate oxidation
Identifier: 2.2
Parent bin: Cellular respiration
Child terms with annotated genes: Cellular respiration > pyruvate oxidation > mitochondrial pyruvate dehydrogenase complex (6)
